Alanine, aspartate and glutamate metabolism - Neisseria perflava
KEGG pathway npf00250
Organism: Neisseria perflava (Prokaryotes > Bacteria > Betaproteobacteria > Neisseria)
Projected from a reference pathway through KEGG orthologs, so not all of it need apply to this organism.
Class: Metabolism > Amino acid metabolism

Reactions
Succinate semialdehyde => Succinate. Succinate semialdehyde + NAD+ + H2O <=> Succinate + NADH + H+ (R00713, EC 1.2.1.16, 1.2.1.24). Catalysed by succinate-semialdehyde dehydrogenase / glutarate-semialdehyde dehydrogenase: LPB400_06675; succinate-semialdehyde dehydrogenase: LPB400_08655.
Succinate semialdehyde => Succinate. Succinate semialdehyde + NADP+ + H2O <=> Succinate + NADPH + H+ (R00714, EC 1.2.1.16, 1.2.1.79). Catalysed by succinate-semialdehyde dehydrogenase / glutarate-semialdehyde dehydrogenase: LPB400_06675; succinate-semialdehyde dehydrogenase: LPB400_08655.
L-Glutamate <=> Ammonia + 2-Oxoglutarate. L-Glutamate + NAD+ + H2O <=> 2-Oxoglutarate + Ammonia + NADH + H+ (R00243, EC 1.4.1.2). Catalysed by glutamate dehydrogenase: LPB400_04570.
L-Glutamate <=> Ammonia + 2-Oxoglutarate. L-Glutamate + NADP+ + H2O <=> 2-Oxoglutarate + Ammonia + NADPH + H+ (R00248, EC 1.4.1.4). Catalysed by glutamate dehydrogenase (NADP+): gdhA (LPB400_04615).
L-Glutamate => L-Glutamine. ATP + L-Glutamate + Ammonia <=> ADP + Orthophosphate + L-Glutamine (R00253, EC 6.3.1.2). Catalysed by glutamine synthetase: glnA (LPB400_03610).
L-Glutamine => Ammonia + L-Glutamate. L-Glutamine + H2O <=> L-Glutamate + Ammonia (R00256, EC 6.3.5.5). Catalysed by carbamoyl-phosphate synthase large subunit: carB (LPB400_03210), LPB400_10710; carbamoyl-phosphate synthase small subunit: carA (LPB400_03235).
L-Glutamine => Carbamoyl phosphate. 2 ATP + L-Glutamine + HCO3- + H2O <=> 2 ADP + Orthophosphate + L-Glutamate + Carbamoyl phosphate (R00575, EC 6.3.5.5). Catalysed by carbamoyl-phosphate synthase large subunit: carB, LPB400_10710; carbamoyl-phosphate synthase small subunit: carA.
L-Glutamine => D-Glucosamine 6-phosphate. L-Glutamine + D-Fructose 6-phosphate <=> L-Glutamate + D-Glucosamine 6-phosphate (R00768, EC 2.6.1.16). Catalysed by glutamine---fructose-6-phosphate transaminase (isomerizing): glmS (LPB400_01615).
L-Glutamine => 5-Phosphoribosylamine. 5-Phosphoribosylamine + Diphosphate + L-Glutamate <=> L-Glutamine + 5-Phospho-alpha-D-ribose 1-diphosphate + H2O (R01072, EC 2.4.2.14). Catalysed by amidophosphoribosyltransferase: purF (LPB400_08490).
(S)-1-Pyrroline-5-carboxylate <=> L-Glutamate. (S)-1-Pyrroline-5-carboxylate + NAD+ + 2 H2O <=> L-Glutamate + NADH + H+ (R00707, EC 1.2.1.88). Catalysed by RHH-type transcriptional regulator, proline utilization regulon repressor / proline dehydrogenase / delta 1-pyrroline-5-carboxylate dehydrogenase: putA (LPB400_09320).
(S)-1-Pyrroline-5-carboxylate <=> L-Glutamate. (S)-1-Pyrroline-5-carboxylate + NADP+ + 2 H2O <=> L-Glutamate + NADPH + H+ (R00708, EC 1.2.1.88). Catalysed by RHH-type transcriptional regulator, proline utilization regulon repressor / proline dehydrogenase / delta 1-pyrroline-5-carboxylate dehydrogenase: putA.
L-Alanine <=> Pyruvate. L-Alanine + 2-Oxoglutarate <=> Pyruvate + L-Glutamate (R00258, EC 2.6.1.2). Catalysed by alanine-synthesizing transaminase: LPB400_08270.
L-Aspartate <=> Oxaloacetate. L-Aspartate + 2-Oxoglutarate <=> Oxaloacetate + L-Glutamate (R00355, EC 2.6.1.1). Catalysed by aspartate aminotransferase: LPB400_09350.
L-Aspartate => Oxaloacetate. L-Aspartate + H2O + Oxygen <=> Oxaloacetate + Ammonia + Hydrogen peroxide (R00357, EC 1.4.3.16). Catalysed by L-aspartate oxidase: nadB (LPB400_07080).
L-Asparagine => L-Aspartate. L-Asparagine + H2O <=> L-Aspartate + Ammonia (R00485, EC 3.5.1.1). Catalysed by L-asparaginase: LPB400_04485.
L-Aspartate => Fumarate. L-Aspartate <=> Fumarate + Ammonia (R00490, EC 4.3.1.1). Catalysed by aspartate ammonia-lyase: aspA (LPB400_05980).
L-Aspartate => N6-(1,2-Dicarboxyethyl)-AMP. GTP + IMP + L-Aspartate <=> GDP + Orthophosphate + N6-(1,2-Dicarboxyethyl)-AMP (R01135, EC 6.3.4.4). Catalysed by adenylosuccinate synthase: LPB400_06360.
N6-(1,2-Dicarboxyethyl)-AMP => Fumarate. N6-(1,2-Dicarboxyethyl)-AMP <=> Fumarate + AMP (R01083, EC 4.3.2.2). Catalysed by adenylosuccinate lyase: purB (LPB400_01870).
L-Aspartate => N-Carbamoyl-L-aspartate. Carbamoyl phosphate + L-Aspartate <=> Orthophosphate + N-Carbamoyl-L-aspartate (R01397, EC 2.1.3.2). Catalysed by aspartate carbamoyltransferase catalytic subunit: pyrB (LPB400_01525); aspartate carbamoyltransferase regulatory subunit: pyrI (LPB400_01520).
L-Aspartate => N-(L-Arginino)succinate. ATP + L-Citrulline + L-Aspartate <=> AMP + Diphosphate + N-(L-Arginino)succinate (R01954, EC 6.3.4.5). Catalysed by argininosuccinate synthase: argG (LPB400_00625).
N-(L-Arginino)succinate => Fumarate. N-(L-Arginino)succinate <=> Fumarate + L-Arginine (R01086, EC 4.3.2.1). Catalysed by argininosuccinate lyase: argH (LPB400_04395).
